MapMan bin: Lipid metabolism > lipid degradation > glycerol metabolism > glycerol-3-phosphatase
Species: Solanum tuberosum
Database: MapMan bin assignment (PLAZA 5.0)
Identifier: 5.7.4.1
Parent bin: Lipid metabolism > lipid degradation > glycerol metabolism

Genes assigned to this bin (1):
- PGSC0003DMG400024453
